Organism: Enterococcus ureasiticus. Proteins placed by automatic annotation (unreviewed entries).

Sub-pathway: L-homoserine from L-aspartate
Step 1 of 3: aspartate kinase (EC 2.7.2.4). Genes: BCR21_06135 (A0A1E5GGG7)
  L-aspartate + ATP = 4-phospho-L-aspartate + ADP [RHEA:23776]
Step 2 of 3: aspartate-semialdehyde dehydrogenase (EC 1.2.1.11). Genes: asd (BCR21_10860, A0A1E5GDR4)
  L-aspartate 4-semialdehyde + phosphate + NADP(+) = 4-phospho-L-aspartate + NADPH + H(+) [RHEA:24284]
Step 3 of 3: homoserine dehydrogenase (EC 1.1.1.3). Genes: BCR21_02050 (A0A1E5GM88)
  L-homoserine + NADP(+) = L-aspartate 4-semialdehyde + NADPH + H(+) [RHEA:15761]

Sub-pathway: L-methionine from L-homocysteine (MetE route)
Step 1 of 1: 5-methyltetrahydropteroyltriglutamate--homocysteine S-methyltransferase (EC 2.1.1.14). Genes: metE (BCR21_09970, A0A1E5GG26)
  5-methyltetrahydropteroyltri-L-glutamate + L-homocysteine = tetrahydropteroyltri-L-glutamate + L-methionine [RHEA:21196]

Sub-pathway: O-acetyl-L-homoserine from L-homoserine
Step 1 of 1: homoserine O-acetyltransferase (EC 2.3.1.31). Genes: metAA (BCR21_01250, A0A1E5GM08)
  L-homoserine + acetyl-CoA = O-acetyl-L-homoserine + CoA [RHEA:13701]

Pathway: L-methionine biosynthesis via de novo pathway (amino-acid biosynthesis) in Enterococcus ureasiticus.
